Organism: Magnolia biondii
Source: MapMan bin assignment (PLAZA 5.0)

Reader protein (8):
MBI11_g34853_MAGBIO, MBI04_g38142_MAGBIO, MBI19_g17775_MAGBIO, MBI07_g27648_MAGBIO, MBI07_g30191_MAGBIO, MBI01_g37802_MAGBIO, MBI04_g08002_MAGBIO, MBI04_g07647_MAGBIO

Ribonuclease (1):
MBI14_g34517_MAGBIO

Type-1A topoisomerase (1):
MBI07_g19432_MAGBIO

Plastidial hybrid helicase (2):
MBI10_g23168_MAGBIO MBI10_g20266_MAGBIO

MapMan bin: RNA biosynthesis > RNA polymerase II-dependent transcription > transcription termination > R-loop removal
Identifier: 15.3.6.2
Parent bin: RNA biosynthesis > RNA polymerase II-dependent transcription > transcription termination
Child terms with annotated genes: RNA biosynthesis > RNA polymerase II-dependent transcription > transcription termination > R-loop removal > R-loop reader protein (ALBA1/2) (8); RNA biosynthesis > RNA polymerase II-dependent transcription > transcription termination > R-loop removal > ribonuclease (RNH1) (1); RNA biosynthesis > RNA polymerase II-dependent transcription > transcription termination > R-loop removal > type-1A topoisomerase (TOP3b) (1); RNA biosynthesis > RNA polymerase II-dependent transcription > transcription termination > R-loop removal > plastidial DNA:RNA hybrid helicase (RHON1) (2)
